Bdellovibrio sp. HCB-110
========================

Carbohydrate-active enzymes of this genome, by CAZy family (locus or protein name [GenBank protein]).
Taxonomy ID: 3391182
Lineage: cellular organisms; Bacteria; Pseudomonadati; Bdellovibrionota; Bdellovibrionia; Bdellovibrionales; Pseudobdellovibrionaceae; Bdellovibrio; unclassified Bdellovibrio
Glycoside Hydrolases (GH) in 19 proteins; GlycosylTransferases (GT) in 27 proteins; Carbohydrate Esterases (CE) in 2 proteins; Carbohydrate-Binding Modules (CBM) in 5 proteins

GH3 (2): ACL934_19805 [XNT27023.1]; ACL934_19140 (NagZ) [XNT26893.1]
GH13 (2): ACL934_06200 [XNT28246.1]; ACL934_14165 [XNT25919.1]
GH23 (8): ACL934_16410 [XNT26357.1]; ACL934_02925 [XNT27609.1]; ACL934_04085 [XNT27835.1]; ACL934_17275 (MltF) [XNT26526.1]; ACL934_05735 [XNT28154.1]; ACL934_12570 [XNT25608.1]; ACL934_06510 [XNT28305.1]; ACL934_13595 [XNT25809.1]
GH23+CBM50+CBM50+CBM50 (1): ACL934_05740 [XNT28155.1]
GH26 (1): ACL934_03500 [XNT27722.1]
GH128 (1): ACL934_14405 [XNT25967.1]
GH171 (1): ACL934_17375 [XNT26546.1]
GT2 (4): ACL934_08470 [XNT28685.1]; ACL934_11100 [XNT25317.1]; ACL934_07860 [XNT28565.1]; ACL934_08815 [XNT28752.1]
GT4 (4): ACL934_09425 [XNT28865.1]; ACL934_03830 [XNT27784.1]; ACL934_09405 (fragment) [XNT28861.1]; ACL934_08610 [XNT28712.1]
GT9 (5): ACL934_07505 [XNT28497.1]; ACL934_03755 [XNT27770.1]; ACL934_03320 [XNT27687.1]; ACL934_11985 [XNT25491.1]; ACL934_03325 [XNT27688.1]
GT17 (1): ACL934_09410 [XNT28862.1]
GT19 (1): ACL934_07470 (LpxB) [XNT28490.1]
GT28 (2): ACL934_16055 (MurG) [XNT26289.1]; ACL934_19200 [XNT26905.1]
GT30 (1): ACL934_11990 [XNT25492.1]
GT51 (5): ACL934_19085 [XNT26882.1]; ACL934_16920 [XNT26455.1]; ACL934_14295 (MtgA) [XNT25945.1]; ACL934_01675 (PbpC) [XNT27366.1]; ACL934_00885 (MtgA) [XNT27215.1]
GT84+GH189+GH94 (1): ACL934_13055 [XNT25703.1]
GT119 (2): ACL934_16060 (FtsW) [XNT26290.1]; ACL934_12565 (RodA) [XNT25607.1]
GTnc (1): ACL934_05725 [XNT28152.1]
CE4 (1): ACL934_16580 [XNT26390.1]
CE11 (1): ACL934_12680 (LpxC) [XNT25629.1]
CBM48+GH13 (1): ACL934_06220 [XNT28249.1]
CBM50 (2): ACL934_12610 [XNT29021.1]; ACL934_02195 (LysM) [XNT27466.1]
CBM92 (1): ACL934_14155 [XNT25917.1]